Phosphonate and phosphinate metabolism in Lachancea fermentati
Subsystem of ecModel_batch_improved (Yeast-Species-GEMs, ec_Lachancea_fermentati_GEM), a genome-scale metabolic model of Lachancea fermentati. It holds 18 reactions and 3 genes.

1. choline phosphate cytididyltransferase (r_0274), EC 2.7.7.15
   choline phosphate + CTP + H+ => CDP-choline + diphosphate  (cytoplasm)
   Genes: A0A1G4M746_LACFM

2. phosphoethanolamine cytidyltransferase (r_0885), EC 2.7.7.14
   CTP + H+ + O-phosphoethanolamine => CDP-ethanolamine + diphosphate  (cytoplasm)
   Genes: A0A1G4MB04_LACFM

3. ethanolaminephosphotransferase (1-16:0, 2-16:1), ER membrane (r_2520), EC 2.7.8.1, 2.7.8.2
   diglyceride (1-16:0, 2-16:1) + CDP-ethanolamine => H+ + CMP + phosphatidylethanolamine (1-16:0, 2-16:1)  (endoplasmic reticulum membrane)
   Genes: A0A1G4MF80_LACFM

4. ethanolaminephosphotransferase (1-16:1, 2-16:1), ER membrane (r_2521), EC 2.7.8.1, 2.7.8.2
   diglyceride (1-16:1, 2-16:1) + CDP-ethanolamine => H+ + CMP + phosphatidylethanolamine (1-16:1, 2-16:1)  (endoplasmic reticulum membrane)
   Genes: A0A1G4MF80_LACFM

5. ethanolaminephosphotransferase (1-18:0, 2-16:1), ER membrane (r_2522), EC 2.7.8.1, 2.7.8.2
   diglyceride (1-18:0, 2-16:1) + CDP-ethanolamine => H+ + CMP + phosphatidylethanolamine (1-18:0, 2-16:1)  (endoplasmic reticulum membrane)
   Genes: A0A1G4MF80_LACFM

6. ethanolaminephosphotransferase (1-18:1, 2-16:1), ER membrane (r_2523), EC 2.7.8.1, 2.7.8.2
   diglyceride (1-18:1, 2-16:1) + CDP-ethanolamine => H+ + CMP + phosphatidylethanolamine (1-18:1, 2-16:1)  (endoplasmic reticulum membrane)
   Genes: A0A1G4MF80_LACFM

7. ethanolaminephosphotransferase (1-16:0, 2-18:1), ER membrane (r_2524), EC 2.7.8.1, 2.7.8.2
   diglyceride (1-16:0, 2-18:1) + CDP-ethanolamine => H+ + CMP + phosphatidylethanolamine (1-16:0, 2-18:1)  (endoplasmic reticulum membrane)
   Genes: A0A1G4MF80_LACFM

8. ethanolaminephosphotransferase (1-16:1, 2-18:1), ER membrane (r_2525), EC 2.7.8.1, 2.7.8.2
   diglyceride (1-16:1, 2-18:1) + CDP-ethanolamine => H+ + CMP + phosphatidylethanolamine (1-16:1, 2-18:1)  (endoplasmic reticulum membrane)
   Genes: A0A1G4MF80_LACFM

9. ethanolaminephosphotransferase (1-18:0, 2-18:1), ER membrane (r_2526), EC 2.7.8.1, 2.7.8.2
   diglyceride (1-18:0, 2-18:1) + CDP-ethanolamine => H+ + CMP + phosphatidylethanolamine (1-18:0, 2-18:1)  (endoplasmic reticulum membrane)
   Genes: A0A1G4MF80_LACFM

10. ethanolaminephosphotransferase (1-18:1, 2-18:1), ER membrane (r_2527), EC 2.7.8.1, 2.7.8.2
   diglyceride (1-18:1, 2-18:1) + CDP-ethanolamine => H+ + CMP + phosphatidylethanolamine (1-18:1, 2-18:1)  (endoplasmic reticulum membrane)
   Genes: A0A1G4MF80_LACFM

11. cholinephosphotransferase (1-16:0, 2-16:1), ER membrane (r_2528), EC 2.7.8.1, 2.7.8.2
   diglyceride (1-16:0, 2-16:1) + CDP-choline => H+ + CMP + phosphatidylcholine (1-16:0, 2-16:1)  (endoplasmic reticulum membrane)
   Genes: A0A1G4MF80_LACFM

12. cholinephosphotransferase (1-16:1, 2-16:1), ER membrane (r_2529), EC 2.7.8.1, 2.7.8.2
   diglyceride (1-16:1, 2-16:1) + CDP-choline => H+ + CMP + phosphatidylcholine (1-16:1, 2-16:1)  (endoplasmic reticulum membrane)
   Genes: A0A1G4MF80_LACFM

13. cholinephosphotransferase (1-18:0, 2-16:1), ER membrane (r_2530), EC 2.7.8.1, 2.7.8.2
   diglyceride (1-18:0, 2-16:1) + CDP-choline => H+ + CMP + phosphatidylcholine (1-18:0, 2-16:1)  (endoplasmic reticulum membrane)
   Genes: A0A1G4MF80_LACFM

14. cholinephosphotransferase (1-18:1, 2-16:1), ER membrane (r_2531), EC 2.7.8.1, 2.7.8.2
   diglyceride (1-18:1, 2-16:1) + CDP-choline => H+ + CMP + phosphatidylcholine (1-18:1, 2-16:1)  (endoplasmic reticulum membrane)
   Genes: A0A1G4MF80_LACFM

15. cholinephosphotransferase (1-16:0, 2-18:1), ER membrane (r_2532), EC 2.7.8.1, 2.7.8.2
   diglyceride (1-16:0, 2-18:1) + CDP-choline => H+ + CMP + phosphatidylcholine (1-16:0, 2-18:1)  (endoplasmic reticulum membrane)
   Genes: A0A1G4MF80_LACFM

16. cholinephosphotransferase (1-16:1, 2-18:1), ER membrane (r_2533), EC 2.7.8.1, 2.7.8.2
   diglyceride (1-16:1, 2-18:1) + CDP-choline => H+ + CMP + phosphatidylcholine (1-16:1, 2-18:1)  (endoplasmic reticulum membrane)
   Genes: A0A1G4MF80_LACFM

17. cholinephosphotransferase (1-18:0, 2-18:1), ER membrane (r_2534), EC 2.7.8.1, 2.7.8.2
   diglyceride (1-18:0, 2-18:1) + CDP-choline => H+ + CMP + phosphatidylcholine (1-18:0, 2-18:1)  (endoplasmic reticulum membrane)
   Genes: A0A1G4MF80_LACFM

18. cholinephosphotransferase (1-18:1, 2-18:1), ER membrane (r_2535), EC 2.7.8.1, 2.7.8.2
   diglyceride (1-18:1, 2-18:1) + CDP-choline => H+ + CMP + phosphatidylcholine (1-18:1, 2-18:1)  (endoplasmic reticulum membrane)
   Genes: A0A1G4MF80_LACFM

Genes: A0A1G4M746_LACFM, A0A1G4MB04_LACFM, A0A1G4MF80_LACFM